Organism: Slackia isoflavoniconvertens. Proteins placed by automatic annotation (unreviewed entries).

Member: acyl phosphate:glycerol-3-phosphate acyltransferase (EC 2.3.1.275). Genes: plsY (DMP05_04625, A0A3N0IEJ4)
  an acyl phosphate + sn-glycerol 3-phosphate = a 1-acyl-sn-glycero-3-phosphate + phosphate [RHEA:34075]
Member: phosphate acyltransferase (EC 2.3.1.274). Genes: plsX (DMP05_02695, A0A3N0IHS7)
  a fatty acyl-[ACP] + phosphate = an acyl phosphate + holo-[ACP] [RHEA:42292]
Other members. Genes: DMP05_04740 (A0A3N0IG39), pgsA (DMP05_03170, A0A3N0IH49)

Pathway: phospholipid metabolism (lipid metabolism) in Slackia isoflavoniconvertens.
